Peptidyl-diphthamide biosynthesis in Crocuta crocuta

Class: Protein modification. Proteins placed by automatic annotation (unreviewed entries).

Member: diphthine--ammonia ligase (EC 6.3.1.14). Genes: Dph6 (FOF47_R10566, A0A6G1BEI9)
  diphthine-[translation elongation factor 2] + NH4(+) + ATP = diphthamide-[translation elongation factor 2] + AMP + diphosphate + H(+) [RHEA:19753]
Member: 2-(3-amino-3-carboxypropyl)histidine synthase (EC 2.5.1.108). Genes: Dph1_0 (FOF47_R03386, A0A6G1A6V4)
  L-histidyl-[translation elongation factor 2] + S-adenosyl-L-methionine = 2-[(3S)-amino-3-carboxypropyl]-L-histidyl-[translation elongation factor 2] + S-methyl-5'-thioadenosine + H(+) [RHEA:36783]
Member: diphthine methyl ester synthase (EC 2.1.1.314). Genes: Dph5 (FOF47_R18655, A0A6G1AAZ4)
  2-[(3S)-amino-3-carboxypropyl]-L-histidyl-[translation elongation factor 2] + 4 S-adenosyl-L-methionine = diphthine methyl ester-[translation elongation factor 2] + 4 S-adenosyl-L-homocysteine + 3 H(+) [RHEA:42652]
Other members. Genes: Dph2 (FOF47_R09566, A0A6G1BD16)
